Organism: Ananas comosus
Source: MapMan bin assignment (PLAZA 5.0)

Component Clp1 (2):
Aco014377, Aco026089

Component Pcf11 (2):
LOC109710406, Aco014863

MapMan bin: RNA processing > RNA 3'-end processing > mRNA polyadenylation > Cleavage Factor II (CF-IIm) complex
Identifier: 16.3.1.5
Parent bin: RNA processing > RNA 3'-end processing > mRNA polyadenylation
Child terms with annotated genes: RNA processing > RNA 3'-end processing > mRNA polyadenylation > Cleavage Factor II (CF-IIm) complex > component Clp1 (2); RNA processing > RNA 3'-end processing > mRNA polyadenylation > Cleavage Factor II (CF-IIm) complex > component Pcf11 (2)
